L-histidine biosynthesis in Bifidobacterium reuteri DSM 23975

Class: Amino-acid biosynthesis. Proteins placed by automatic annotation (unreviewed entries).

Sub-pathway: L-histidine from 5-phospho-alpha-D-ribose 1-diphosphate
Step 1 of 9: ATP phosphoribosyltransferase (EC 2.4.2.17). Genes: hisG (BREU_1606, A0A087CT24)
  1-(5-phospho-beta-D-ribosyl)-ATP + diphosphate = 5-phospho-alpha-D-ribose 1-diphosphate + ATP [RHEA:18473]
Step 2 of 9: phosphoribosyl-ATP diphosphatase (EC 3.6.1.31). Genes: hisE (BREU_1605, A0A087CT23)
  1-(5-phospho-beta-D-ribosyl)-ATP + H2O = 1-(5-phospho-beta-D-ribosyl)-5'-AMP + diphosphate + H(+) [RHEA:22828]
Step 3 of 9: phosphoribosyl-AMP cyclohydrolase (EC 3.5.4.19); phosphoribosyl-ATP diphosphatase (EC 3.6.1.31). Genes: hisI (BREU_1579, A0A087CSZ8)
  1-(5-phospho-beta-D-ribosyl)-5'-AMP + H2O = 1-(5-phospho-beta-D-ribosyl)-5-[(5-phospho-beta-D-ribosylamino)methylideneamino]imidazole-4-carboxamide [RHEA:20049]
  1-(5-phospho-beta-D-ribosyl)-ATP + H2O = 1-(5-phospho-beta-D-ribosyl)-5'-AMP + diphosphate + H(+) [RHEA:22828]
Step 4 of 9: 1-(5-phosphoribosyl)-5-[(5-phosphoribosylamino)methylideneamino]imidazole-4-carboxamide isomerase (EC 5.3.1.16). Genes: hisA (BREU_1337, A0A087CSB9)
  1-(5-phospho-beta-D-ribosyl)-5-[(5-phospho-beta-D-ribosylamino)methylideneamino]imidazole-4-carboxamide = 5-[(5-phospho-1-deoxy-D-ribulos-1-ylimino)methylamino]-1-(5-phospho-beta-D-ribosyl)imidazole-4-carboxamide [RHEA:15469]
Step 5 of 9: imidazole glycerol-phosphate synthase (EC 4.3.2.10). Genes: hisF (BREU_1578, A0A087CSZ7)
  5-[(5-phospho-1-deoxy-D-ribulos-1-ylimino)methylamino]-1-(5-phospho-beta-D-ribosyl)imidazole-4-carboxamide + L-glutamine = D-erythro-1-(imidazol-4-yl)glycerol 3-phosphate + 5-amino-1-(5-phospho-beta-D-ribosyl)imidazole-4-carboxamide + L-glutamate + H(+) [RHEA:24793]
Step 5 of 9: imidazole glycerol-phosphate synthase (EC 4.3.2.10); glutaminase (EC 3.5.1.2). Genes: hisH (BREU_1336, A0A087CSB8)
  5-[(5-phospho-1-deoxy-D-ribulos-1-ylimino)methylamino]-1-(5-phospho-beta-D-ribosyl)imidazole-4-carboxamide + L-glutamine = D-erythro-1-(imidazol-4-yl)glycerol 3-phosphate + 5-amino-1-(5-phospho-beta-D-ribosyl)imidazole-4-carboxamide + L-glutamate + H(+) [RHEA:24793]
  L-glutamine + H2O = L-glutamate + NH4(+) [RHEA:15889]
Step 6 of 9: imidazoleglycerol-phosphate dehydratase (EC 4.2.1.19). Genes: hisB (BREU_1334, A0A087CSB6)
  D-erythro-1-(imidazol-4-yl)glycerol 3-phosphate = 3-(imidazol-4-yl)-2-oxopropyl phosphate + H2O [RHEA:11040]
Step 7 of 9: histidinol-phosphate transaminase (EC 2.6.1.9). Genes: hisC (BREU_1172, A0A087CMA3), hisC (BREU_1333, A0A087CSB5)
  L-histidinol phosphate + 2-oxoglutarate = 3-(imidazol-4-yl)-2-oxopropyl phosphate + L-glutamate [RHEA:23744]
Step 9 of 9: histidinol dehydrogenase (EC 1.1.1.23). Genes: hisD (BREU_1332, A0A087CSB4)
  L-histidinol + 2 NAD(+) + H2O = L-histidine + 2 NADH + 3 H(+) [RHEA:20641]
